One subsystem of EMBL GEMs Phycicoccus jejuensis NRRL B 24460, a genome-scale metabolic model of Phycicoccus jejuensis NRRL B 24460: 4 reactions and 5 genes.
The model file names no subsystems; reactions are grouped by the subsystem or pathway that their identifiers have in BiGG, VMH, KEGG or MetaCyc, so a group may be only a fragment of its pathway.

- L-Alanine ⇌ D-Alanine in the cytosol. Alanine racemase (EC 5.1.1.1), encoded by WP_036830207.1.
- 2-Oxoglutarate + L-Alanine ⇌ L-Glutamate + Pyruvate in the cytosol. L-alanine transaminase (EC 2.6.1.2), encoded by WP_030526949.1 or WP_030529542.1.
- 2-Oxoglutarate + L-Aspartate ⇌ L-Glutamate + Oxaloacetate in the cytosol. Aspartate transaminase (EC 2.6.1.1), encoded by WP_030526949.1 or WP_030529542.1 or WP_036829383.1.
- L-Aspartate + H2O + O2 → Hydrogen peroxide + Ammonium + Oxaloacetate in the cytosol. L-aspartate oxidase (EC 1.4.3.2), encoded by WP_084696532.1.

Genes: WP_036830207.1, WP_030526949.1, WP_030529542.1, WP_084696532.1, WP_036829383.1

Subsystem: Alanine and Aspartate Metabolism